# Selenocompound metabolism - Polycladomyces abyssicola
KEGG pathway pabs00450
Organism: Polycladomyces abyssicola (Prokaryotes > Bacteria > Bacilli > Polycladomyces)
Projected from a reference pathway through KEGG orthologs, so not all of it need apply to this organism.
Class: Metabolism > Metabolism of other amino acids

## Reactions
  L-Selenocysteine => L-Alanine + Hydrogen selenide. L-Selenocysteine + Reduced acceptor <=> Hydrogen selenide + L-Alanine + Acceptor (R03599, EC 4.4.1.16). Catalysed by cysteine desulfurase / selenocysteine lyase: sufS (JIR001_05650).
  Selenate => Adenylyl selenate. ATP + Selenate <=> Diphosphate + Adenylyl selenate (R04929, EC 2.7.7.4). Catalysed by sulfate adenylyltransferase: sat (JIR001_25660).
  Se-Methyl-L-selenocysteine => Methaneselenol. Se-Methyl-L-selenocysteine + H2O <=> Pyruvate + Ammonia + Methaneselenol (R09366, EC 4.4.1.1). Catalysed by cystathionine gamma-lyase: mdeA (JIR001_31160).
  L-Selenocysteine => L-Selenocystathionine. O-Phosphorylhomoserine + L-Selenocysteine <=> L-Selenocystathionine + Orthophosphate (R04944, EC 2.5.1.48). Catalysed by cystathionine gamma-synthase: JIR001_14970, JIR001_22450.
  L-Selenocystathionine => Selenohomocysteine. L-Selenocystathionine + H2O <=> Selenohomocysteine + Ammonia + Pyruvate (R04941, EC 4.4.1.13). Catalysed by cysteine-S-conjugate beta-lyase: metC-2 (JIR001_22440).
  Selenohomocysteine => L-Selenomethionine. Selenohomocysteine + 5-Methyltetrahydropteroyltri-L-glutamate <=> L-Selenomethionine + Tetrahydropteroyltri-L-glutamate (R09365, EC 2.1.1.13). Catalysed by 5-methyltetrahydrofolate--homocysteine methyltransferase: JIR001_28430; methionine synthase / methylenetetrahydrofolate reductase (NADH): yitJ (JIR001_28420).
  L-Selenomethionine => Methaneselenol. L-Selenomethionine + H2O <=> Methaneselenol + Ammonia + 2-Oxobutanoate (R04770, EC 4.4.1.1). Catalysed by cystathionine gamma-lyase: mdeA.
  L-Selenomethionine => Selenomethionyl-tRNA(Met). ATP + L-Selenomethionine + tRNA(Met) <=> AMP + Diphosphate + Selenomethionyl-tRNA(Met) (R04773, EC 6.1.1.10). Catalysed by methionyl-tRNA synthetase: metG1 (JIR001_00540).
  L-Selenocysteine => L-Selenocystathionine. O-Succinyl-L-homoserine + L-Selenocysteine <=> L-Selenocystathionine + Succinate (R04946, EC 2.5.1.48). Catalysed by cystathionine gamma-synthase: JIR001_14970, JIR001_22450.
  Selenite => Hydrogen selenide. Hydrogen selenide + 3 NADP+ + 3 H2O <=> Selenite + 3 NADPH + 5 H+ (R03596, EC 1.8.1.9). Catalysed by thioredoxin reductase (NADPH): trxB (JIR001_29030).
  Methylselenic acid => Methaneselenol. 2 NADPH + 2 H+ + Methylselenic acid <=> 2 NADP+ + 2 H2O + Methaneselenol (R09372, EC 1.8.1.9). Catalysed by thioredoxin reductase (NADPH): trxB.
